Pathway: Neomycin, kanamycin and gentamicin biosynthesis - Astur gentilis (Northern goshawk)
KEGG pathway agen00524
Organism: Astur gentilis (Northern goshawk) (Eukaryotes > Animals > Birds > Accipitriformes)
The steps and any description are KEGG's general ones. This genome's genes are matched to them by orthology.
Only part of this genome's gene assignments is listed here.
Class: Metabolism > Biosynthesis of other secondary metabolites

Reactions:
  D-Glucose => D-Glucose 6-phosphate. ATP + D-Glucose <=> ADP + D-Glucose 6-phosphate (R00299, EC 2.7.1.1, 2.7.1.2). Catalysed by hexokinase: HK1 (126042703), 126043031, HK3 (126050777), 126051671; glucokinase: GCK (126051542).
